Organism: Onishia taeanensis. Proteins placed by automatic annotation (unreviewed entries).

Sub-pathway: CMP-3-deoxy-D-manno-octulosonate from 3-deoxy-D-manno-octulosonate and CTP
Step 1 of 1: 3-deoxy-manno-octulosonate cytidylyltransferase (EC 2.7.7.38). Genes: kdsB (SAMN05216571_10461, A0A1G7R5Z4)
  3-deoxy-alpha-D-manno-oct-2-ulosonate + CTP = CMP-3-deoxy-beta-D-manno-octulosonate + diphosphate [RHEA:23448]

Pathway: CMP-3-deoxy-D-manno-octulosonate biosynthesis (nucleotide-sugar biosynthesis) in Onishia taeanensis.
